Organism: Amycolatopsis orientalis. Proteins placed by automatic annotation (unreviewed entries).

Member: phosphogluconate dehydratase (EC 4.2.1.12). Genes: edd (SD37_12700, A0A193BW13)
  6-phospho-D-gluconate = 2-dehydro-3-deoxy-6-phospho-D-gluconate + H2O [RHEA:17277]

Pathway: Entner-Doudoroff pathway (carbohydrate metabolism) in Amycolatopsis orientalis.
